Organism: Zosterops hypoxanthus. Proteins placed by automatic annotation (unreviewed entries).

Member: glycine hydroxymethyltransferase (EC 2.1.2.1). Genes: Shmt1 (ZOSHYP_R12155, A0A7L2K868)
  (6R)-5,10-methylene-5,6,7,8-tetrahydrofolate + glycine + H2O = (6S)-5,6,7,8-tetrahydrofolate + L-serine [RHEA:15481]
Member: methylenetetrahydrofolate reductase (NADPH) (EC 1.5.1.53); methylenetetrahydrofolate reductase [NAD(P)H] (EC 1.5.1.20). Genes: Mthfr (ZOSHYP_R10725, A0A7L2KPQ9)
  (6S)-5-methyl-5,6,7,8-tetrahydrofolate + NADP(+) = (6R)-5,10-methylene-5,6,7,8-tetrahydrofolate + NADPH + H(+) [RHEA:19817]
Member: methenyltetrahydrofolate cyclohydrolase (EC 3.5.4.9); formate--tetrahydrofolate ligase (EC 6.3.4.3). Genes: Mthfd1 (ZOSHYP_R05323, A0A7L2KIP1)
  (6R)-5,10-methenyltetrahydrofolate + H2O = (6R)-10-formyltetrahydrofolate + H(+) [RHEA:23700]
  (6S)-5,6,7,8-tetrahydrofolate + formate + ATP = (6R)-10-formyltetrahydrofolate + ADP + phosphate [RHEA:20221]
Other members. Genes: Shmt2 (ZOSHYP_R14343, A0A7L2KXQ8), Mthfd1l (ZOSHYP_R04761, A0A7L2L5R7)

Pathway: tetrahydrofolate interconversion (one-carbon metabolism) in Zosterops hypoxanthus.
